External stimuli response > toxic compounds > arsenic > glutathione-mediated detoxification > class lambda glutathione S-transferase
Phyllostachys edulis, MapMan bin assignment (PLAZA 5.0)

Identifier: 26.7.2.3.2
Parent bin: External stimuli response > toxic compounds > arsenic > glutathione-mediated detoxification

Genes assigned to this bin (8):
PH02Gene00115, PH02Gene00116, PH02Gene16635, PH02Gene18597, PH02Gene18598, PH02Gene18599, PH02Gene35394, PH02Gene51053
